One subsystem of EMBL GEMs Granulosicoccus antarcticus IMCC3135, a genome-scale metabolic model of Granulosicoccus antarcticus IMCC3135: 10 reactions and 12 genes.
The model file names no subsystems; reactions are grouped by the subsystem or pathway that their identifiers have in BiGG, VMH, KEGG or MetaCyc, so a group may be only a fragment of its pathway.

reaction | equation | compartment | EC | gene rule | PMID
Aldehyde dehydrogenase  propanal  NAD | H2O + NAD+ + Propanal -> 2 H+ + NADH + Propionate (n-C3:0) | cytosol | - | WP_088918189.1 or WP_088918498.1 | -
Aldehyde dehydrogenase  aminoacetaldehyde  NAD | H2O + NAD+ + Aminoacetaldehyde -> Glycine + H+ + NADH | cytosol | - | WP_088918189.1 or WP_088918498.1 | -
Aldehyde dehydrogenase  hexanal  NAD | H2O + NAD+ + Hexanal -> 2 H+ + Hexanoate (n-C6:0) + NADH | cytosol | 1.2.1.3, 1.2.1.36, 1.2.1.48 | WP_088918189.1 or WP_088918498.1 | -
FORAMD | H2O + Formamide -> Formate + Ammonium | cytosol | 3.5.1.49 | WP_088921165.1 | -
Galactarate dehydratase | D Galactarate -> H2O + 5 Dehydro 4 deoxy D glucarate | cytosol | 4.2.1.42 | WP_088918234.1 | -
5 dehydro 4 deoxyglucarate aldolase | 5 Dehydro 4 deoxy D glucarate -> Pyruvate + 2 Hydroxy 3 oxopropanoate | cytosol | 4.1.2.20 | - | -
2 hydroxy 3 oxopropionate reductase  NAD | (R)-Glycerate + NAD+ <-> H+ + NADH + 2 Hydroxy 3 oxopropanoate | cytosol | 1.1.1, 1.1.1.60 | WP_088916803.1 | -
Inositol catabolic reactions  lumped | ATP + 2-Inosose -> ADP + Dihydroxyacetone phosphate + 2 H+ + Malonate semialdehyde | cytosol | - | WP_088918585.1 and WP_088918586.1 and WP_088919401.1 and WP_088919403.1 and WP_088919404.1 | -
Maltodextrin glucosidase  dextrin | 2 H2O + Dextrin -> 2 D-Glucose | cytosol | - | WP_088916596.1 | -
Tartrate decarboxylase | H+ + L-tartrate -> CO2 + (R)-Glycerate | cytosol | 4.1.1.73 | WP_088916060.1 | -

Genes: WP_088918189.1, WP_088918498.1, WP_088921165.1, WP_088918234.1, WP_088916803.1, WP_088918585.1, WP_088918586.1, WP_088919401.1, WP_088919403.1, WP_088919404.1, WP_088916596.1, WP_088916060.1

Subsystem: Carbohydrates and related molecules